# Chloroalkane and chloroalkene degradation - Blautia producta DSM 935
KEGG pathway bcoc00625
Organism: Blautia producta DSM 935 (Prokaryotes > Bacteria > Clostridia > Blautia)
The steps and any description are KEGG's general ones. This genome's genes are matched to them by orthology.
Class: Metabolism > Xenobiotics biodegradation and metabolism

Reactions
- Chloroacetaldehyde => Chloroacetic acid. Chloroacetaldehyde + NAD+ + H2O <=> Chloroacetic acid + NADH + H+ (R05286, EC 1.2.1.3). Catalysed by aldehyde dehydrogenase (NAD+): aldH1 (BLCOC_23940).
- Chloroacetic acid => Glycolate. Chloroacetic acid + H2O <=> Glycolate + Hydrochloric acid (R05287, EC 3.8.1.2). Catalysed by 2-haloacid dehalogenase: yfnB (BLCOC_27520).
- trans-3-Chloro-2-propene-1-ol => trans-3-Chloroallyl aldehyde. trans-3-Chloro-2-propene-1-ol + NAD+ <=> trans-3-Chloroallyl aldehyde + NADH + H+ (R05233, EC 1.1.1.1). Catalysed by acetaldehyde dehydrogenase / alcohol dehydrogenase: adhE_4 (BLCOC_47800).
- trans-3-Chloroallyl aldehyde => trans-3-Chloroacrylic acid. trans-3-Chloroallyl aldehyde + H2O <=> trans-3-Chloroacrylic acid + 2 H+ (R05237, EC 1.2.1.3). Catalysed by aldehyde dehydrogenase (NAD+): aldH1.
- cis-3-Chloro-2-propene-1-ol => cis-3-Chloroallyl aldehyde. cis-3-Chloro-2-propene-1-ol + NAD+ <=> cis-3-Chloroallyl aldehyde + NADH + H+ (R05234, EC 1.1.1.1). Catalysed by acetaldehyde dehydrogenase / alcohol dehydrogenase: adhE_4.
- cis-3-Chloroallyl aldehyde => cis-3-Chloroacrylic acid. cis-3-Chloroallyl aldehyde + H2O <=> cis-3-Chloroacrylic acid + 2 H+ (R05238, EC 1.2.1.3). Catalysed by aldehyde dehydrogenase (NAD+): aldH1.
